Isopentenyl diphosphate biosynthesis via mevalonate pathway in Taphrina deformans PYCC 5710

Class: Isoprenoid biosynthesis. Proteins placed by automatic annotation (unreviewed entries).

Sub-pathway: isopentenyl diphosphate from (R)-mevalonate
Step 1 of 3: mevalonate kinase (EC 2.7.1.36). Genes: TAPDE_000454 (R4X710)
  (R)-mevalonate + ATP = (R)-5-phosphomevalonate + ADP + H(+) [RHEA:17065]
Step 2 of 3: phosphomevalonate kinase (EC 2.7.4.2). Genes: TAPDE_003813 (R4XJR3)
  (R)-5-phosphomevalonate + ATP = (R)-5-diphosphomevalonate + ADP [RHEA:16341]
Step 3 of 3: diphosphomevalonate decarboxylase (EC 4.1.1.33). Genes: TAPDE_003497 (R4XIT3)
  (R)-5-diphosphomevalonate + ATP = isopentenyl diphosphate + ADP + CO2 + phosphate [RHEA:23732]
